Path2Models BMID000000142146: beta-Alanine metabolism
Organism: Thiomonas sp. (strain 3As)
10 reactions and 10 genes.
The model assigns no subsystems; reactions are grouped by the KEGG pathway of their KEGG reaction, so a group may be only a fragment of its pathway. Arrows are two-way because the pipeline did not curate directions.

1. 5,6-Dihydrouracil amidohydrolase (MNXR1580_i), EC 3.5.2.2
   H2O + 5,6-dihydrouracil <-> H(+) + N-carbamoyl-beta-alaninate  (intracellular)
   Genes: hydA [THI_3626]

2. 4-aminobutanal:NAD+ 1-oxidoreductase (MNXR337_i), EC 1.2.1.-, 1.2.1.19, 1.2.1.3
   H2O + 4-ammoniobutanal + NAD(+) <-> 2 H(+) + NADH(2-) + 4-aminobutanoate  (intracellular)
   Genes: THI_RS00960 [THI_0208]

3. 3-Oxopropanoate:NAD+ oxidoreductase (decarboxylating, CoA-acetylating) (MNXR3607_i), EC 1.2.1.-, 1.2.1.18, 1.2.1.27
   CoA + 3-oxopropanoate + NAD(+) <-> NADH(2-) + CO(2) + acetyl-CoA(4-)  (intracellular)
   Genes: THI_RS04355 [THI_0966]

4. 3-Oxopropanoate:NADP+ oxidoreductase (decarboxylating, CoA-acetylating) (MNXR5704_i), EC 1.2.1.-, 1.2.1.18
   CO(2) + acetyl-CoA(4-) + NADPH <-> CoA + 3-oxopropanoate + NADP(+)  (intracellular)
   Genes: THI_RS04355 [THI_0966]

5. L-Alanine:3-oxopropanoate aminotransferase (MNXR738_i), EC 2.6.1.18
   3-oxopropanoate + L-alanine zwitterion <-> beta-alanine zwitterion + pyruvate  (intracellular)
   Genes: THI_RS10610 [THI_2310] or gabT [THI_0209]

6. beta-alanine:2-oxoglutarate aminotransferase (MNXR32735_i), EC 2.6.1.19, 2.6.1.55
   3-oxopropanoate + L-glutamate <-> beta-alanine zwitterion + 2-oxoglutarate  (intracellular)
   Genes: gabT [THI_0209] or THI_RS10610 [THI_2310]

7. (R)-Pantoate:beta-alanine ligase (AMP-forming) (MNXR4088_i), EC 6.3.2.1
   H(+) + diphosphate(3-) + AMP + (R)-pantothenate <-> beta-alanine zwitterion + ATP + (R)-pantoate  (intracellular)
   Genes: panC [THI_1219]

8. L-aspartate 1-carboxy-lyase (beta-alanine-forming) (MNXR855_i), EC 4.1.1.11, 4.1.1.15
   H(+) + L-aspartate(1-) <-> CO(2) + beta-alanine zwitterion  (intracellular)
   Genes: panD [THI_2357]

9. S-adenosylmethioninamine:spermidine 3-aminopropyltransferase (MNXR4895_i), EC 2.5.1.16, 2.5.1.22
   H(+) + 5'-S-methyl-5'-thioadenosine + spermine(4+) <-> spermidine(3+) + S-adenosylmethioninaminium  (intracellular)
   Genes: THI_RS01465 [THI_0317]

10. 3-Hydroxypropionyl-CoA hydro-lyase (MNXR4458_i), EC 4.2.1.116, 4.2.1.17
   H2O + acryloyl-CoA(4-) <-> 3-hydroxypropanoyl-CoA(4-)  (intracellular)
   Genes: THI_RS01575 [THI_0338] or THI_RS02175 [THI_0463]